Protein neddylation in Ciconia maguari

Class: Protein modification. Proteins placed by automatic annotation (unreviewed entries).

Other members. Genes: Nae1 (CICMAG_R01770, A0A7L0B7T3), Uba3 (CICMAG_R01613, A0A7L0BB55)
